Organism: Amborella trichopoda
Source: MapMan bin assignment (PLAZA 5.0)

Component (1):
ATR0820G066

Component (2):
ATR0314G007, ATR0314G009

Component HOS15 (1):
ATR0041G007

MapMan bin: Chromatin organisation > post-translational histone modification > histone deacetylation > HD1 histone deacetylase family > class-I histone deacetylase activities > HDA9-PWR deacetylation complex
Identifier: 12.3.2.1.1.1
Parent bin: Chromatin organisation > post-translational histone modification > histone deacetylation > HD1 histone deacetylase family > class-I histone deacetylase activities
Child terms with annotated genes: Chromatin organisation > post-translational histone modification > histone deacetylation > HD1 histone deacetylase family > class-I histone deacetylase activities > HDA9-PWR deacetylation complex > deacetylase component HDA9 (1); Chromatin organisation > post-translational histone modification > histone deacetylation > HD1 histone deacetylase family > class-I histone deacetylase activities > HDA9-PWR deacetylation complex > component PWR (2); Chromatin organisation > post-translational histone modification > histone deacetylation > HD1 histone deacetylase family > class-I histone deacetylase activities > HDA9-PWR deacetylation complex > component HOS15 (1)
